Galactose metabolism in Tetrasphaera japonica T1 X7
Subsystem of EMBL GEMs Tetrasphaera japonica T1 X7, a genome-scale metabolic model of Tetrasphaera japonica T1 X7. It holds 4 reactions and 1 gene.
The model file names no subsystems; reactions are grouped by the subsystem or pathway that their identifiers have in BiGG, VMH, KEGG or MetaCyc, so a group may be only a fragment of its pathway.

- Alpha-D-Galactose 1-phosphate + H+ + UTP <-> Diphosphate + UDPgalactose in the cytosol. Galactose 1 phosphate uridylyltransferase (EC 2.7.7.64), no gene assigned.
- H2O + Raffinose -> D-Galactose + Sucrose in the cytosol. Raffinose galactohydrolase (EC 3.2.1.22), encoded by WP_083454727.1.
- H2O + Tryptophanyl-beta-D-glucuronide -> D-Glucuronate + H+ + L-Tryptophan in the cytosol. Beta-glucuronidase (tryptophanyl), no gene assigned.
- L-Tryptophan + UDP-D-glucuronate <-> UDP + Tryptophanyl-beta-D-glucuronide in the cytosol. Glucuronosyltransferase (tryptophanyl), no gene assigned.